Dimethylallyl diphosphate biosynthesis in Parambassis ranga

Class: Isoprenoid biosynthesis. Proteins placed by automatic annotation (unreviewed entries).

Sub-pathway: dimethylallyl diphosphate from isopentenyl diphosphate
Step 1 of 1: isopentenyl-diphosphate Delta-isomerase (EC 5.3.3.2). Genes: idi1 (A0A6P7KIH2)
  isopentenyl diphosphate = dimethylallyl diphosphate [RHEA:23284]
